Organism: Dioscorea dumetorum
Source: MapMan bin assignment (PLAZA 5.0)

Genes assigned to this bin (1):
- DDU739G0589

MapMan bin: RNA biosynthesis > DNA-dependent RNA polymerase (Pol) complexes > Pol I-V shared regulatory components > subunit 10
Identifier: 15.1.6.8
Parent bin: RNA biosynthesis > DNA-dependent RNA polymerase (Pol) complexes > Pol I-V shared regulatory components
